Pathway: Tyrosine metabolism - Litorimonas sp. RW-G-Af-16
KEGG pathway lij00350
Organism: Litorimonas sp. RW-G-Af-16 (Prokaryotes > Bacteria > Alphaproteobacteria > Litorimonas)
Projected from a reference pathway through KEGG orthologs, so not all of it need apply to this organism.
Only part of this genome's gene assignments is listed here.
Class: Metabolism > Amino acid metabolism

## Reactions
4-Maleylacetoacetate <=> 4-Fumarylacetoacetate (R03181, EC 5.2.1.2). Catalysed by maleylacetoacetate isomerase: maiA (ACJ3XI_07280).
3,4-Dihydroxyphenylethyleneglycol <=> 3,4-Dihydroxymandelaldehyde. 3,4-Dihydroxyphenylethyleneglycol + NAD+ <=> 3,4-Dihydroxymandelaldehyde + NADH + H+ (R04880, EC 1.1.1.1). Catalysed by S-(hydroxymethyl)glutathione dehydrogenase / alcohol dehydrogenase: ACJ3XI_10870.
